UMP biosynthesis via de novo pathway in Ooceraea biroi

Class: Pyrimidine metabolism. Proteins placed by automatic annotation (unreviewed entries).

Sub-pathway: (S)-dihydroorotate from bicarbonate
Step 2 of 3: aspartate carbamoyltransferase (EC 2.1.3.2); carbamoyl-phosphate synthase (glutamine-hydrolyzing) (EC 6.3.5.5); carbamoyl-phosphate synthase (ammonia) (EC 6.3.4.16); glutaminase (EC 3.5.1.2). Genes: X777_05948 (A0A026WGC5)
  carbamoyl phosphate + L-aspartate = N-carbamoyl-L-aspartate + phosphate + H(+) [RHEA:20013]
  hydrogencarbonate + L-glutamine + 2 ATP + H2O = carbamoyl phosphate + L-glutamate + 2 ADP + phosphate + 2 H(+) [RHEA:18633]
  hydrogencarbonate + NH4(+) + 2 ATP = carbamoyl phosphate + 2 ADP + phosphate + 2 H(+) [RHEA:18029]
  L-glutamine + H2O = L-glutamate + NH4(+) [RHEA:15889]

Sub-pathway: orotate from (S)-dihydroorotate (quinone route)
Step 1 of 1: dihydroorotate dehydrogenase (quinone) (EC 1.3.5.2). Genes: X777_12821 (A0A026VZ14)
  (S)-dihydroorotate + a quinone = orotate + a quinol [RHEA:30187]

Not placed at a step:
Member: dihydropyrimidine dehydrogenase (NADP(+)) (EC 1.3.1.2). Genes: X777_01204 (A0A026WQC3)
  5,6-dihydrouracil + NADP(+) = uracil + NADPH + H(+) [RHEA:18093]
Other members. Genes: X777_12915 (A0A026VYJ3)
